Phosphatidylinositol 4-kinase alpha (Phosphatidylinositol 3-kinase catalytic subunit type 3, vps-34, UniProt Q9XZR0)

Organism: Caenorhabditis elegans
EC: 2.7.1.137

Reactions catalysed:
1-Phosphatidyl-D-myo-inositol + Adenosine triphosphate => 1-phosphatidyl-1D-myo-inositol 4-phosphate + Adenosine diphosphate
PI(16:0/18:1(9Z)) + Adenosine triphosphate => PIP[4'](16:0/18:1(9Z)) + Adenosine diphosphate

Function:
Catalytic subunit of the PI3K complex that mediates formation of phosphatidylinositol 3-phosphate (PubMed:11927551). Together with bec-1, mediates the production of phosphatidylinositol 3-phosphate on intracellular vesicles and thereby regulates membrane trafficking (PubMed:11927551, PubMed:16111945). Plays a role in endosome-to-Golgi retrograde transport of mig-14 (PubMed:21183797). Involved in clearance of apoptotic cell corpses by phagosomes (PubMed:22272187). Phagosome maturation requires two sequential and non-overlapping pulses of phosphatidylinositol-3-phosphate (PI3P) on the vesicle surface which mediates recruitment of sortins snx-1 and lst-4 and small GTPases rab-5, rab-2 and rab-7, downstream of dynamin dyn-1 (PubMed:22272187, PubMed:18425118). The first pulse is initiated by piki-1, then maintained by vps-34 which also produces the second pulse (PubMed:22272187). Required for embryonic development (PubMed:22272187). Together with bec-1, involved in L3/L4 larval molting stage probably by regulating cuticle shedding (PubMed:11927551). Regulates the expansion of the nucleus outer membrane (PubMed:11927551). Involved in the secretion and localization of lrp-1 at the apical surface of hyp7 syncytium (PubMed:16111945). May regulate endocytosis in hypodermal cells (PubMed:11927551). May play a role in the formation of gut granules (a lysosome-related organelle) (PubMed:15843430).